# multiple epiphyseal dysplasia 6

Organism: Mus musculus
Source: Rat Genome Database disease ontology annotations
Evidence codes: ISO sequence orthology

A multiple epiphyseal dysplasia due to collagen 9 anomaly that has material basis in heterozygous mutation in the COL9A1 gene on chromosome 6p13.

Genes annotated directly (1):
- Col9a1 (collagen, type IX, alpha 1): ISO from OMIM; ISO from ClinVar PMID:11308397

Identifier: DOID:0070301
Synonyms: EDM6
Parent terms: is a autosomal dominant disease; is a multiple epiphyseal dysplasia due to collagen 9 anomaly
